Organism: Daucus carota
Source: MapMan bin assignment (PLAZA 5.0)

Genes assigned to this bin (4):
DCAR_012652, DCAR_000525, DCAR_012651, DCAR_018575

MapMan bin: Chromatin organisation > post-translational histone modification > histone acetylation > NuA4 histone acetyltransferase complex > assembly platform > platform component EAF1
Identifier: 12.3.1.1.2.1
Parent bin: Chromatin organisation > post-translational histone modification > histone acetylation > NuA4 histone acetyltransferase complex > assembly platform
